One subsystem of EMBL GEMs Eubacterium ruminantium ATCC 17233, a genome-scale metabolic model of Eubacterium ruminantium ATCC 17233: 5 reactions and 4 genes.
The model file names no subsystems; reactions are grouped by the subsystem or pathway that their identifiers have in BiGG, VMH, KEGG or MetaCyc, so a group may be only a fragment of its pathway.

- N2-Acetyl-L-ornithine + L-Glutamate <=> N-Acetyl-L-glutamate + L Ornithine in the cytosol. Ornithine transacetylase (EC 2.3.1.35), encoded by WP_078787788.1.
- Carbamoyl phosphate + L Ornithine <=> L-Citrulline + H+ + Phosphate in the cytosol. Ornithine carbamoyltransferase (EC 2.1.3.3), encoded by WP_078786340.1.
- H+ + H2O + 1-(5-Phosphoribosyl)-AMP => 1-(5-Phosphoribosyl)-5-[(5-phosphoribosylamino)methylideneamino]imidazole-4-carboxamide in the cytosol. Phosphoribosyl AMP cyclohydrolase (EC 3.5.4.19), encoded by WP_078786863.1.
- O-Succinyl-L-homoserine + Methanethiol => H+ + L-Methionine + Succinate in the cytosol. O succinylhomoserine lyase  methanethiol (EC 4.2.99.9), encoded by WP_078786055.1.
- L-Cysteine + H2O => H+ + Hydrogen sulfide + Ammonium + Pyruvate in the cytosol. Tryptophanase  L cysteine (EC 4.4.1.1, 4.4.1.28, 4.4.1.8), encoded by WP_078786055.1.

Subsystem: Amino acids and related molecules